EMBL GEMs Colwellia chukchiensis CGMCC1 9127: Lipopolysaccharide Biosynthesis / Recycling
Organism: Colwellia chukchiensis CGMCC1 9127
39 reactions and 26 genes.
The model file names no subsystems; reactions are grouped by the subsystem or pathway that their identifiers have in BiGG, VMH, KEGG or MetaCyc, so a group may be only a fragment of its pathway.

1. KDO(2)-lipid IV A transport via ABC system (periplasm to extracellular)
   ATP [cytosol] + H2O [cytosol] + KDO(2)-lipid IV(A) [periplasm] => ADP [cytosol] + H+ [cytosol] + Phosphate [cytosol] + KDO(2)-lipid IV(A) [extracellular space]
   Genes: WP_085282128.1 and WP_085282129.1 and WP_085284381.1 and WP_085284382.1 and WP_085284526.1

2. 3-deoxy -D-manno-octulosonic -acid 8-phosphate synthase, EC 2.5.1.55
   D-Arabinose 5-phosphate + H2O + Phosphoenolpyruvate => 3-Deoxy-D-manno-octulosonate 8-phosphate + Phosphate  (cytosol)
   Genes: WP_085282974.1

3. 3-deoxy-manno-octulosonate-8-phosphatase, EC 3.1.3.45
   H2O + 3-Deoxy-D-manno-octulosonate 8-phosphate => 3-Deoxy-D-manno-2-octulosonate + Phosphate  (cytosol)
   Genes: WP_085284527.1

4. 3-deoxy-manno-octulosonate cytidylyltransferase, EC 2.7.7.38
   CTP + 3-Deoxy-D-manno-2-octulosonate => CMP-3-deoxy-D-manno-octulosonate + Diphosphate  (cytosol)
   Genes: WP_085283165.1

5. 3-deoxy-D-manno-octulosonic acid transferase, EC 2.4.99.12
   CMP-3-deoxy-D-manno-octulosonate + 2,3,2'3'-Tetrakis(beta-hydroxymyristoyl)-D-glucosaminyl-1,6-beta-D-glucosamine 1,4'-bisphosphate => CMP + H+ + KDO-lipid IV(A)  (cytosol)
   Genes: WP_085285493.1

6. 3-deoxy-D-manno-octulosonic acid transferase, EC 2.4.99.13
   CMP-3-deoxy-D-manno-octulosonate + KDO-lipid IV(A) => CMP + H+ + KDO(2)-lipid IV(A)  (cytosol)
   Genes: WP_085285493.1

7. Endotoxin Synthesis (lauroyl transferase), EC 2.3.1.241
   Dodecanoyl-ACP (n-C12:0ACP) + KDO(2)-lipid IV(A) => Acyl carrier protein + KDO(2)-lipid IV(A) with laurate  (cytosol)
   Genes: WP_085283773.1

8. UDP-N-acetylglucosamine acyltransferase, EC 2.3.1.129
   (R)-3-Hydroxytetradecanoyl-[acyl-carrier protein] + UDP-N-acetyl-D-glucosamine <=> Acyl carrier protein + UDP-3-O-(3-hydroxytetradecanoyl)-N-acetylglucosamine  (cytosol)
   Genes: WP_085284280.1 or (WP_077286054.1 and WP_085284280.1)

9. UDP-3-O-acetylglucosamine deacetylase, EC 3.5.1.108
   H2O + UDP-3-O-(3-hydroxytetradecanoyl)-N-acetylglucosamine => Acetate + UDP-3-O-(3-hydroxytetradecanoyl)-D-glucosamine  (cytosol)
   Genes: WP_085284484.1

10. UDP-3-O-(3-hydroxymyristoyl)glucosamine acyltransferase, EC 2.3.1.191
   (R)-3-Hydroxytetradecanoyl-[acyl-carrier protein] + UDP-3-O-(3-hydroxytetradecanoyl)-D-glucosamine => Acyl carrier protein + H+ + UDP-2,3-bis(3-hydroxytetradecanoyl)glucosamine  (cytosol)
   Genes: WP_085284278.1

11. Lipid A disaccaride synthase, EC 2.4.1.182
   2,3-Bis(3-hydroxytetradecanoyl)-beta-D-glucosaminyl 1-phosphate + UDP-2,3-bis(3-hydroxytetradecanoyl)glucosamine => H+ + Lipid A Disaccharide + UDP  (cytosol)
   Genes: WP_085284281.1

12. Tetraacyldisaccharide 4'kinase, EC 2.7.1.130
   ATP + Lipid A Disaccharide => ADP + H+ + 2,3,2'3'-Tetrakis(beta-hydroxymyristoyl)-D-glucosaminyl-1,6-beta-D-glucosamine 1,4'-bisphosphate  (cytosol)
   Genes: WP_085283161.1

13. UDP-sugar hydrolase, EC 3.6.1.54
   H2O + UDP-2,3-bis(3-hydroxytetradecanoyl)glucosamine => 2 H+ + 2,3-Bis(3-hydroxytetradecanoyl)-beta-D-glucosaminyl 1-phosphate + UMP  (cytosol)
   Genes: WP_085282781.1

14. Endotoxin Synthesis (myristoyl transferase), EC 2.3.1.243
   KDO(2)-lipid IV(A) with laurate + Myristoyl-ACP (n-C14:0ACP) => Acyl carrier protein + KDO(2)-lipid (A)  (cytosol)

15. Heptosyltransferase I (LPS core synthesis), EC 2.4
   ADP-L-glycero-D-manno-heptose + KDO(2)-lipid (A) => ADP + H+ + Heptosyl-kdo2-lipidA  (cytosol)

16. Heptosyltransferase II (LPS core synthesis), EC 2
   ADP-L-glycero-D-manno-heptose + Heptosyl-kdo2-lipidA => ADP + H+ + Heptosyl-heptosyl-kdo2-lipidA  (cytosol)

17. LPS heptose kinase I (LPS core synthesis)
   ATP + Heptosyl-heptosyl-kdo2-lipidA => ADP + H+ + Phospho-heptosyl-heptosyl-kdo2-lipidA  (cytosol)

18. Heptosyltransferase III (LPS core synthesis)
   ADP-L-glycero-D-manno-heptose + Phospho-heptosyl-heptosyl-kdo2-lipidA => ADP + H+ + Heptosyl-phospho-heptosyl-heptosyl-kdo2-lipidA  (cytosol)
   Genes: WP_085285496.1

19. LPS heptose kinase II (LPS core synthesis)
   ATP + Heptosyl-phospho-heptosyl-heptosyl-kdo2-lipidA => ADP + H+ + Phospho-heptosyl-phospho-heptosyl-heptosyl-kdo2-lipidA  (cytosol)

20. 3-deoxy-D-manno-octulosonic acid transferase III (LPS core biosynthesis)
   CMP-3-deoxy-D-manno-octulosonate + Phospho-heptosyl-phospho-heptosyl-heptosyl-kdo2-lipidA => CMP + H+ + Kdo-phospho-heptosyl-phospho-heptosyl-heptosyl-kdo2-lipidA  (cytosol)

21. Rhamnosyltransferase I (LPS core biosynthesis)
   DTDP-L-rhamnose + Kdo-phospho-heptosyl-phospho-heptosyl-heptosyl-kdo2-lipidA => DTDP + H+ + Inner core oligosaccharide lipid A (E coli)  (cytosol)

22. Glucosyltransferase I (LPS core synthesis)
   Inner core oligosaccharide lipid A (E coli) + UDPglucose => Glucosyl-inner core oligosaccharide lipid A + H+ + UDP  (cytosol)
   Genes: WP_085283965.1

23. Galactosyltransferase I (LPS core synthesis)
   Glucosyl-inner core oligosaccharide lipid A + UDPglucose => Galactosyl-glucosyl-inner core oligosaccharide lipid A + H+ + UDP  (cytosol)

24. Glucosyltransferase II (LPS core synthesis)
   Galactosyl-glucosyl-inner core oligosaccharide lipid A + UDPglucose => Glucosyl-galactosyl-glucosyl-inner core oligosaccharide lipid A + H+ + UDP  (cytosol)

25. Glucosyltransferase III (LPS core synthesis)
   Glucosyl-galactosyl-glucosyl-inner core oligosaccharide lipid A + UDPglucose => Glucosyl-glucosyl-galactosyl-glucosyl-inner core oligosaccharide lipid A + H+ + UDP  (cytosol)

26. Heptosyltransferase IV (LPS core synthesis), EC 2.4.1.56
   ADP-L-glycero-D-manno-heptose + Glucosyl-glucosyl-galactosyl-glucosyl-inner core oligosaccharide lipid A => ADP + Core oligosaccharide lipid A + H+  (cytosol)

27. Core oligosaccharide lipid A transport via ABC system (periplasm)
   ATP [cytosol] + Core oligosaccharide lipid A [cytosol] + H2O [cytosol] => ADP [cytosol] + H+ [cytosol] + Phosphate [cytosol] + Core oligosaccharide lipid A [periplasm]
   Genes: WP_085283159.1

28. Core oligosaccharide lipid A transport via ABC system (periplasm to extracellular)
   ATP [cytosol] + H2O [cytosol] + Core oligosaccharide lipid A [periplasm] => ADP [cytosol] + H+ [cytosol] + Phosphate [cytosol] + Core oligosaccharide lipid A [extracellular space]
   Genes: WP_085282128.1 and WP_085282129.1 and WP_085284381.1 and WP_085284382.1 and WP_085284526.1

29. Lipid A transport via ABC system (periplasm)
   ATP [cytosol] + H2O [cytosol] + KDO(2)-lipid (A) [cytosol] => ADP [cytosol] + H+ [cytosol] + Phosphate [cytosol] + KDO(2)-lipid (A) [periplasm]
   Genes: WP_085283159.1 or WP_085284335.1

30. Lipid A transport via ABC system (periplasm to extracellular)
   ATP [cytosol] + H2O [cytosol] + KDO(2)-lipid (A) [periplasm] => ADP [cytosol] + H+ [cytosol] + Phosphate [cytosol] + KDO(2)-lipid (A) [extracellular space]
   Genes: WP_085282128.1 and WP_085282129.1 and WP_085284381.1 and WP_085284382.1 and WP_085284526.1

31. Endotoxin Synthesis (palmitoleoyl ACP)
   Cis-hexadec-9-enoyl-[acyl-carrier protein] (n-C16:1) + KDO(2)-lipid IV(A) => Acyl carrier protein + KDO(2)-lipid IV(A) with palmitoleoyl  (cytosol)
   Genes: WP_085283773.1

32. Endotoxin Synthesis (myristoyl transferase)
   KDO(2)-lipid IV(A) with palmitoleoyl + Myristoyl-ACP (n-C14:0ACP) => Acyl carrier protein + Cold adapted KDO(2)-lipid (A)  (cytosol)

33. Lipid (cold) A transport via ABC system (periplasm)
   ATP [cytosol] + H2O [cytosol] + Cold adapted KDO(2)-lipid (A) [cytosol] => ADP [cytosol] + H+ [cytosol] + Phosphate [cytosol] + Cold adapted KDO(2)-lipid (A) [periplasm]
   Genes: WP_085283159.1

34. Cold lipid A transport via ABC system (periplasm to extracellular)
   ATP [cytosol] + H2O [cytosol] + Cold adapted KDO(2)-lipid (A) [periplasm] => ADP [cytosol] + H+ [cytosol] + Phosphate [cytosol] + Cold adapted KDO(2)-lipid (A) [extracellular space]
   Genes: WP_085282128.1 and WP_085282129.1 and WP_085284381.1 and WP_085284382.1 and WP_085284526.1

35. Sedoheptulose 7-phosphate isomerase, EC 5.3.1.28
   Sedoheptulose 7-phosphate => D-Glycero-D-manno-heptose 7-phosphate  (cytosol)
   Genes: WP_085284726.1 or WP_085284872.1

36. D-glycero-D-manno-heptose 7-phosphate kinase
   ATP + D-Glycero-D-manno-heptose 7-phosphate => ADP + D-Glycero-D-manno-heptose 1,7-bisphosphate + H+  (cytosol)
   Genes: WP_085283775.1 or WP_085283970.1

37. D-glycero-D-manno-heptose 1,7-bisphosphate phosphatase
   D-Glycero-D-manno-heptose 1,7-bisphosphate + H2O => D-Glycero-D-manno-heptose 1-phosphate + Phosphate  (cytosol)
   Genes: WP_085285692.1

38. D-glycero-D-manno-hepose 1-phosphate adenyltransferase, EC 2.7.7.70
   ATP + D-Glycero-D-manno-heptose 1-phosphate + H+ => ADP-D-glycero-D-manno-heptose + Diphosphate  (cytosol)
   Genes: WP_085283775.1 or WP_085283970.1

39. ADP-D-glycero-D-manno-heptose epimerase, EC 5.1.3.20
   ADP-D-glycero-D-manno-heptose => ADP-L-glycero-D-manno-heptose  (cytosol)